Organism: Terriglobus albidus. Proteins placed by automatic annotation (unreviewed entries).

Sub-pathway: (R,R)-butane-2,3-diol from pyruvate
Step 2 of 3: acetolactate decarboxylase (EC 4.1.1.5). Genes: budA (FTW19_13430, A0A5B9EDS3)
  (2S)-2-acetolactate + H(+) = (R)-acetoin + CO2 [RHEA:21580]

Pathway: (R,R)-butane-2,3-diol biosynthesis (polyol metabolism) in Terriglobus albidus.
